LOC106340604 targets (part 1 of 2)
Brassica oleracea, PlantRegMap

Genes with the motif in their promoter (2386):
LOC106342290 LOC106336640 LOC106314133 LOC106319246 LOC106300510 LOC106324760 LOC106320856 LOC106309482 LOC106343626 LOC106319032 LOC106328941 LOC106344364 LOC106343765 LOC106309134 LOC106308189 TRNAV-CAC LOC106327592 LOC106311692 LOC106333437 LOC106323753 LOC106303599 LOC106330687 LOC106334951 LOC106343014 LOC106329668
LOC106318759 LOC106309972 LOC106301562 LOC106323592 LOC106319690 LOC106340351 LOC106325516 LOC106302765 LOC106324097 LOC106342144 LOC106343924 LOC106338130 LOC106340444 LOC106331274 LOC106324664 LOC106307862 LOC106328726 LOC106310867 LOC106301933 LOC106303690 LOC106316523 LOC106331987 LOC106339116 LOC106339440 LOC106294582
LOC106341967 LOC106307048 LOC106340095 LOC106314818 LOC106315540 LOC106327143 LOC106315715 LOC106321050 LOC106304621 LOC106296699 LOC106341844 LOC106304587 LOC106296069 LOC106306676 LOC106336787 LOC106336518 LOC106301184 LOC106318670 LOC106302258 LOC106315483 LOC106327576 LOC106339493 LOC106313242 LOC106313008 LOC106339591
LOC106340778 LOC106299629 LOC106311884 LOC106319965 LOC106296329 TRNAC-GCA LOC106332193 LOC106312990 LOC106328109 LOC106313261 LOC106309914 LOC106329568 LOC106292894 LOC106307474 LOC106295248 LOC106319961 LOC106340422 LOC106294311 LOC106302125 LOC106324110 LOC106330434 LOC106302587 LOC106307688 LOC106326693 LOC106300068
LOC106321004 LOC106327267 LOC106293249 LOC106301576 LOC106307642 LOC106337729 LOC106322518 LOC106327509 LOC106337236 LOC106344707 LOC106327820 LOC106319268 LOC106341721 LOC106302097 LOC106342810 LOC106310033 LOC106311709 LOC106337132 LOC106305224 LOC106321464 LOC106340528 LOC106325037 LOC106296706 LOC106321590 LOC106324380
LOC106309854 LOC106295271 LOC106329247 LOC106303552 LOC106324336 LOC106341286 LOC106298453 LOC106333000 LOC106300183 LOC106308295 LOC106333814 LOC106298890 LOC106331968 LOC106303077 LOC106342519 LOC106309616 LOC106307478 LOC106323567 LOC106295179 LOC106299376 LOC106337594 LOC106300652 LOC106302485 LOC106342971 LOC106325100
LOC106329533 LOC106310111 LOC106308485 LOC106295918 LOC106323211 LOC106295256 LOC106311600 LOC106334344 LOC106296934 LOC106332826 LOC106298405 LOC106321519 LOC106292751 LOC106310200 LOC106318431 LOC106307578 LOC106327410 LOC106332045 LOC106313641 LOC106331161 LOC106329922 LOC106300304 LOC106344589 LOC106331776 LOC106301977
LOC106293114 LOC106335259 LOC106313550 LOC106331341 LOC106315770 LOC106325644 LOC106327973 LOC106319911 LOC106338995 LOC106340256 LOC106335015 LOC106339923 LOC106307150 LOC106296122 LOC106340627 LOC106295577 LOC106322560 LOC106327704 LOC106302450 LOC106302072 LOC106313269 LOC106301459 LOC106335811 LOC106335680 LOC106319110
LOC106306244 LOC106311549 LOC106328505 LOC106344079 LOC106314248 LOC106329842 LOC106310576 LOC106301444 LOC106331758 LOC106339820 LOC106297386 LOC106300976 LOC106329291 LOC106313204 LOC106328042 LOC106314475 LOC106321006 LOC106318121 LOC106310777 LOC106302924 LOC106341393 LOC106343438 LOC106311888 LOC106322802 LOC106318789
LOC106327974 LOC106304433 LOC106298655 LOC106332616 LOC106303479 LOC106320276 TRNAV-AAC LOC106297683 LOC106315921 LOC106301401 LOC106345125 LOC106299757 LOC106300786 LOC106342782 LOC106305059 LOC106339439 LOC106298820 LOC106315143 LOC106297823 LOC106335945 LOC106329459 LOC106299790 LOC106335702 LOC106340149 LOC106296854
LOC106322979 LOC106342922 LOC106336070 LOC106317293 LOC106316283 LOC106315519 LOC106298375 LOC106323247 LOC106295817 LOC106330377 LOC106340419 LOC106327816 LOC106336318 LOC106325535 LOC106327054 LOC106320454 LOC106306474 LOC106334037 LOC106341891 LOC106330331 LOC106306447 LOC106313529 LOC106315304 LOC106305692 LOC106311724
LOC106326856 LOC106334163 LOC106302758 LOC106324440 LOC106301093 LOC106309667 LOC106319192 LOC106292777 LOC106332610 LOC106324901 LOC106305053 LOC106307663 LOC106323132 LOC106327862 LOC106326310 LOC106333041 LOC106295997 LOC106333901 LOC106343095 LOC106312520 LOC106341795 LOC106296597 LOC106320150 LOC106300623 LOC106297694
LOC106318190 LOC106301190 LOC106327896 LOC106309377 LOC106343175 LOC106303823 LOC106324874 LOC106317770 LOC106293279 LOC106334865 LOC106302108 LOC106344537 LOC106320879 LOC106323875 LOC106333133 LOC106339765 LOC106343058 LOC106332775 LOC106325716 LOC106343727 LOC106300943 LOC106328450 LOC106292594 LOC106331658 LOC106306587
LOC106317510 LOC106331507 LOC106317906 LOC106343709 LOC106305916 LOC106332294 LOC106329576 LOC106342136 LOC106323445 LOC106304142 LOC106312451 LOC106343595 LOC106309442 LOC106301046 LOC106325398 LOC106339788 LOC106323884 LOC106332324 LOC106336290 LOC106305611 LOC106295885 LOC106318217 LOC106305404 LOC106303444 LOC106342492
LOC106339300 LOC106312105 LOC106320828 LOC106302280 LOC106307719 LOC106336933 LOC106294057 LOC106301799 LOC106328871 LOC106335671 LOC106319488 LOC106304542 LOC106296455 LOC106326403 LOC106341202 LOC106315632 LOC106300258 LOC106308716 LOC106299379 LOC106337785 LOC106299400 LOC106298491 LOC106292402 LOC106293591 LOC106323250
LOC106323222 LOC106335085 LOC106298751 LOC106332016 LOC106320284 LOC106342511 LOC106335728 LOC106328466 LOC106336865 LOC106292742 LOC106344713 LOC106295440 LOC106306648 LOC106312783 LOC106343370 LOC106303897 LOC106313512 LOC106293708 LOC106304291 LOC106330484 LOC106318737 LOC106343679 LOC106335314 LOC106319858 LOC106298460
LOC106320157 LOC106315604 LOC106310603 LOC106338721 LOC106328955 LOC106337511 LOC106337872 LOC106301751 LOC106309098 LOC106308464 LOC106338016 LOC106332199 LOC106335308 LOC106307281 LOC106330717 LOC106316987 LOC106293070 LOC106328978 LOC106341770 LOC106320389 LOC106342539 LOC106315881 LOC106302270 LOC106305213 LOC106320873
LOC106317903 LOC106329149 LOC106305097 LOC106342990 LOC106300721 LOC106297179 LOC106335105 LOC106343502 LOC106298482 LOC106327274 LOC106333397 LOC106303240 LOC106292530 LOC106336945 LOC106331789 LOC106305909 LOC106311286 LOC106326913 LOC106297868 LOC106301514 LOC106342490 LOC106318432 LOC106299445 LOC106306368 LOC106299841
LOC106308499 LOC106295330 LOC106307659 LOC106328382 LOC106303809 LOC106307489 LOC106341460 LOC106331873 LOC106315761 LOC106303814 LOC106300858 LOC106319213 LOC106312624 LOC106325135 LOC106294775 LOC106341270 LOC106344358 LOC106317276 LOC106309602 LOC106339882 LOC106306415 LOC106319487 LOC106295614 LOC106309853 LOC106330641
LOC106316379 LOC106333428 LOC106295858 LOC106330516 LOC106316147 LOC106329738 LOC106305779 LOC106306897 LOC106312279 LOC106303119 LOC106308492 LOC106300149 LOC106344917 LOC106325273 LOC106332798 LOC106336410 LOC106292494 LOC106333986 LOC106328924 LOC106330493 LOC106310458 LOC106316758 LOC106320314 LOC106307728 LOC106293007
LOC106299814 LOC106301120 LOC106293896 LOC106292725 LOC106344057 LOC106333119 LOC106298292 LOC106319315 LOC106300636 LOC106315900 LOC106296903 LOC106331702 LOC106304285 LOC106325395 LOC106333729 LOC106337484 LOC106308494 LOC106342417 LOC106316015 LOC106328635 LOC106335172 LOC106341597 LOC106317829 LOC106343442 LOC106304024
LOC106344837 LOC106338269 LOC106304039 LOC106315841 LOC106318205 LOC106328784 LOC106329150 LOC106297965 LOC106295494 LOC106326271 LOC106340232 LOC106293376 LOC106343093 LOC106327534 LOC106309912 LOC106295628 LOC106294229 LOC106310371 LOC106342591 LOC106325688 LOC106344435 LOC106302273 LOC106331717 LOC106292841 LOC106311543
LOC106303264 LOC106319547 LOC106317458 LOC106342937 LOC106296178 LOC106294239 LOC106314288 LOC106343996 LOC106341170 LOC106334872 LOC106327302 LOC106334276 LOC106300446 LOC106339166 LOC106324347 LOC106299919 LOC106316218 LOC106328969 LOC106292220 LOC106318340 LOC106317647 LOC106324739 LOC106314455 LOC106328828 LOC106332291
LOC106300541 LOC106335946 LOC106305233 LOC106328869 LOC106301987 LOC106344776 LOC106310453 LOC106298757 LOC106337437 LOC106339712 LOC106330496 LOC106331645 LOC106327895 LOC106316005 LOC106311205 LOC106342198 LOC106324938 LOC106319653 LOC106343096 LOC106344015 LOC106316669 LOC106309939 LOC106325417 LOC106296018 LOC106293661
LOC106326049 LOC106310349 LOC106311717 LOC106313411 LOC106304341 LOC106335153 LOC106312919 LOC106294816 LOC106304197 LOC106300022 LOC106296791 LOC106311178 LOC106317926 LOC106294133 LOC106322482 LOC106330420 LOC106337358 LOC106315549 LOC106327104 LOC106323470 LOC106337981 LOC106300850 LOC106298714 LOC106316812 LOC106314824
LOC106331935 LOC106329059 LOC106293747 LOC106335688 LOC106344631 LOC106328055 LOC106327612 LOC106292858 LOC106320216 LOC106337203 LOC106334805 LOC106312097 LOC106305119 LOC106301059 LOC106310529 LOC106296829 LOC106300227 LOC106296543 LOC106295332 LOC106300712 LOC106317008 LOC106333780 LOC106317925 LOC106296802 LOC106322794
LOC106336943 LOC106316575 LOC106327331 LOC106313561 LOC106327537 LOC106337542 LOC106293874 LOC106294739 LOC106324968 LOC106311474 LOC106293512 LOC106306659 LOC106295333 LOC106305216 LOC106342093 LOC106340470 LOC106306281 LOC106327494 LOC106332304 LOC106310352 TRNAL-CAG LOC106323298 LOC106335409 LOC106333742 LOC106335657
LOC106296746 LOC106334629 LOC106343629 LOC106344497 LOC106329090 LOC106300759 LOC106344120 LOC106323160 LOC106298888 LOC106301517 LOC106337401 LOC106313048 LOC106310299 LOC106329243 LOC106321220 LOC106307025 LOC106328307 LOC106313296 LOC106295089 LOC106294881 LOC106330977 LOC106325537 LOC106327333 LOC106314956 LOC106321151
LOC106315048 LOC106324210 LOC106297676 LOC106328948 LOC106336361 LOC106325777 LOC106304671 LOC106339584 LOC106326383 LOC106314072 LOC106324606 LOC106333634 LOC106318458 LOC106316371 LOC106324820 LOC106303710 LOC106304095 LOC106322912 LOC106311954 LOC106303110 LOC106322563 LOC106316189 LOC106311224 LOC106336686 LOC106312742
LOC106303981 LOC106297142 LOC106327132 LOC106294009 LOC106307256 LOC106343459 LOC106341710 LOC106326894 LOC106318802 LOC106329461 LOC106325674 LOC106299892 LOC106329114 LOC106333857 LOC106301924 LOC106312958 LOC106294425 LOC106332361 LOC106343895 LOC106311158 LOC106297808 LOC106303363 LOC106322656 LOC106342131 LOC106319266
LOC106304747 LOC106304906 LOC106318693 LOC106329140 LOC106301626 LOC106297338 LOC106317418 LOC106292180 LOC106327257 LOC106296219 LOC106324903 LOC106340801 LOC106317030 LOC106334202 LOC106294491 LOC106341957 LOC106313507 LOC106303272 LOC106298796 LOC106314404 LOC106335632 LOC106292827 LOC106306482 LOC106328609 LOC106326322
LOC106344362 LOC106303714 LOC106310627 LOC106334460 LOC106296393 LOC106310989 LOC106306347 LOC106338681 LOC106324237 LOC106327289 LOC106313441 LOC106334411 LOC106309834 TRNAP-CGG LOC106311770 LOC106336868 LOC106311854 LOC106319036 LOC106293408 LOC106317094 LOC106339466 LOC106313524 LOC106314388 LOC106313653 LOC106342405
LOC106316488 LOC106335210 LOC106301095 LOC106299166 LOC106309692 LOC106340967 LOC106296833 LOC106311607 LOC106325459 LOC106319659 LOC106307190 LOC106329648 LOC106313362 LOC106320292 LOC106296761 LOC106343037 LOC106313061 LOC106305407 LOC106308252 LOC106295657 LOC106331351 LOC106308280 LOC106319396 LOC106337399 LOC106309092
LOC106343796 LOC106341984 LOC106313542 LOC106301165 LOC106342527 LOC106313077 LOC106339167 LOC106309353 LOC106305349 LOC106335452 LOC106317054 LOC106301668 LOC106322902 LOC106342438 LOC106340890 LOC106309433 LOC106299067 LOC106300348 LOC106336065 LOC106334032 LOC106341177 LOC106301014 LOC106306456 LOC106307503 LOC106331803
LOC106339408 LOC106294200 LOC106331312 LOC106298926 LOC106340035 LOC106313465 LOC106321811 LOC106328479 LOC106326854 LOC106316564 LOC106297189 LOC106309792 LOC106301237 LOC106331606 LOC106323112 LOC106312283 LOC106296511 LOC106304581 LOC106301636 LOC106337606 LOC106302698 LOC106335492 LOC106336444 LOC106331433 LOC106316535
LOC106318848 LOC106301034 LOC106327379 LOC106305582 LOC106323814 LOC106295181 LOC106300813 LOC106328901 LOC106324258 LOC106337231 LOC106324638 LOC106309873 LOC106331359 LOC106341068 LOC106316926 LOC106319666 LOC106299065 LOC106318188 LOC106307423 LOC106307794 LOC106326670 LOC106311885 LOC106316269 LOC106302101 LOC106322851
LOC106319866 LOC106322792 LOC106318077 LOC106314472 LOC106315983 LOC106329684 LOC106325039 LOC106337837 LOC106328162 LOC106295275 LOC106318349 LOC106308903 TRNAG-GCC LOC106339960 LOC106327088 LOC106304537 LOC106302767 LOC106340951 LOC106308498 LOC106293917 LOC106328789 LOC106344279 LOC106335200 LOC106326874 LOC106336476
LOC106307725 LOC106293878 LOC106335721 LOC106319917 LOC106305874 LOC106292631 LOC106296787 LOC106309780 LOC106322834 LOC106306967 LOC106312475 LOC106333865 LOC106311556 LOC106311769 LOC106328154 LOC106324093 LOC106328612 LOC106309981 LOC106325077 LOC106335683 LOC106299493 LOC106299759 LOC106295409 LOC106337099 LOC106335837
LOC106318309 LOC106308447 LOC106304084 LOC106308289 LOC106296418 LOC106305778 LOC106305921 LOC106308810 LOC106316505 LOC106317448 LOC106336672 LOC106311640 LOC106292419 LOC106296071 LOC106330721 LOC106309734 LOC106294393 LOC106306175 LOC106328502 LOC106310939 LOC106316333 LOC106308665 LOC106312476 LOC106312155 LOC106299203
LOC106313108 LOC106335959 LOC106293539 LOC106317563 LOC106330247 LOC106302435 LOC106293533 LOC106292918 LOC106297712 LOC106337902 LOC106316358 LOC106309070 LOC106335850 LOC106296241 LOC106300275 LOC106300934 LOC106329816 LOC106320585 LOC106300903 LOC106339638 LOC106294859 LOC106311514 LOC106327800 LOC106298333 LOC106311802
LOC106313958 LOC106313284 LOC106340131 LOC106302595 LOC106303523 LOC106328126 LOC106334051 LOC106327503 LOC106303011 LOC106324592 LOC106339690 LOC106322746 LOC106305145 LOC106310310 LOC106311254 LOC106331773 LOC106324889 LOC106325256 LOC106307909 LOC106315289 LOC106300798 LOC106309595 LOC106340298 LOC106342046 LOC106313056
LOC106339667 LOC106320644 LOC106333762 LOC106312374 LOC106327860 LOC106326908 LOC106295940 LOC106327593 LOC106326838 LOC106300198 LOC106326489 LOC106331524 LOC106325877 LOC106328645 LOC106328984 LOC106339757 LOC106335879 LOC106299953 LOC106305042 LOC106337990 LOC106328801 LOC106313184 LOC106342199 LOC106335221 LOC106318781
LOC106316559 LOC106315183 LOC106296809 LOC106299687 LOC106301083 LOC106333975 LOC106304932 LOC106343633 LOC106332970 LOC106303325 LOC106337702 LOC106316025 LOC106327722 LOC106313898 LOC106313404 LOC106343726 LOC106300512 LOC106301038 TRNAE-CUC LOC106292810 LOC106307574 LOC106336355 LOC106292574 LOC106310868 LOC106328065
LOC106337936 LOC106329198 LOC106342491 LOC106339046 LOC106292863 LOC106344748 LOC106327059 LOC106341951 LOC106317025 LOC106321805 LOC106297339 LOC106295175 LOC106319393 LOC106323060 LOC106309331 LOC106304713 LOC106312782 LOC106300038 LOC106341414 LOC106319997 LOC106336155 LOC106325778 LOC106302123 LOC106335567 LOC106311236
LOC106325065 LOC106319596 LOC106319931 LOC106318221 LOC106320228 LOC106335733 LOC106307847 LOC106298022 LOC106310004 LOC106322822 LOC106300224 LOC106327240 LOC106317479 LOC106318830 LOC106339275 LOC106308274 LOC106309669 LOC106319588 LOC106324066 LOC106321439 LOC106327720 LOC106302759 LOC106306802 LOC106292243 LOC106314995
LOC106332872 LOC106302029 LOC106315144 LOC106292476 LOC106307867 LOC106344711 LOC106294484 LOC106307219 LOC106329615 LOC106303561 LOC106305633 LOC106343376 LOC106322813 LOC106317506 LOC106311786 LOC106309044 LOC106326731 LOC106323172 LOC106341316 LOC106323446 LOC106329327 LOC106337408 LOC106319795 LOC106330856 LOC106299383
LOC106337898 LOC106332260 LOC106329255 LOC106340119 LOC106301982 LOC106342167 LOC106343634 LOC106306800 LOC106336715 LOC106308128 LOC106313081 LOC106312482 LOC106295460 LOC106295073 LOC106311893 LOC106327843 LOC106341329 LOC106341570 LOC106331892 LOC106316042 LOC106332999 LOC106309548 LOC106323302 LOC106295456 LOC106308202
LOC106313540 LOC106297702 LOC106330870 LOC106322690 LOC106336591 LOC106302446 LOC106343535 LOC106327861 LOC106296001 LOC106323341 LOC106327490 LOC106322796 LOC106332121 LOC106318085 LOC106313667 TRNAD-GUC LOC106320903 LOC106292491 LOC106308084 LOC106294922 LOC106316843 LOC106299092 LOC106343480 LOC106331637 LOC106341973
